# Ascorbate and aldarate metabolism - Aspergillus chevalieri
KEGG pathway ache00053
Organism: Aspergillus chevalieri (Eukaryotes > Fungi > Ascomycetes > Eurotiomycetes)
Genes are placed on KEGG's reference pathway by orthology. The organism may not use every step.
Only part of this genome's gene assignments is listed here.
Class: Metabolism > Carbohydrate metabolism

Ascorbate biosynthesis, animals, glucose-1P => ascorbate (module M00129, partly present):
1) D-Glucose 1-phosphate => UDP-glucose. UTP + D-Glucose 1-phosphate <=> Diphosphate + UDP-glucose (R00289, EC 2.7.7.9). Catalysed by UTP--glucose-1-phosphate uridylyltransferase: UGP1 (ACHE_70663A).
2) UDP-glucose => UDP-glucuronate. UDP-glucose + H2O + 2 NAD+ <=> UDP-glucuronate + 2 NADH + 2 H+ (R00286, EC 1.1.1.22). Catalysed by UDPglucose 6-dehydrogenase: ACHE_30056S, UGD1 (ACHE_51127S), ACHE_70928S.
3) UDP-glucuronate <=> beta-D-Glucuronoside. Reaction R01383.
4) beta-D-Glucuronoside => D-Glucuronate. H2O + beta-D-Glucuronoside <=> D-Glucuronate + Alcohol (R01478, EC 3.2.1.31). Catalysed by beta-glucuronidase: ACHE_20336A.
5) D-Glucuronate <=> L-Gulonate. L-Gulonate + NADP+ <=> D-Glucuronate + NADPH + H+ (R01481, EC 1.1.1.2). Catalysed by alcohol dehydrogenase (NADP+): ACHE_30898A, ACHE_31309S, ACHE_40411S, ACHE_70684A, ACHE_80161S.
6) L-Gulonate <=> L-Gulono-1,4-lactone. L-Gulono-1,4-lactone + H2O <=> L-Gulonate (R02933, EC 3.1.1.17). Catalysed by gluconolactonase: ACHE_10676A, ACHE_31304A.
7) L-Gulono-1,4-lactone => Ascorbate. Reaction R03184 then R00647 or R10053.

Further reactions:
* myo-Inositol => D-Glucuronate. myo-Inositol + Oxygen <=> D-Glucuronate + H2O (R01184, EC 1.13.99.1). Catalysed by inositol oxygenase: ACHE_40995A.
* D-Glucuronolactone <=> D-Glucarate. D-Glucuronolactone + NAD+ + 2 H2O <=> D-Glucarate + NADH + H+ (R02957, EC 1.2.1.3). Catalysed by aldehyde dehydrogenase (NAD+): ACHE_10649A, ALD2 (ACHE_10878A), ACHE_11460A, ACHE_20079S, ACHE_40358S, ALD5_1 (ACHE_60017S), ALD5_2 (ACHE_70013S), ALD5_3 (ACHE_70108S).
* 2,5-Dioxopentanoate <=> 2-Oxoglutarate. 2,5-Dioxopentanoate + NADP+ + H2O <=> 2-Oxoglutarate + NADPH + H+ (R00264, EC 1.2.1.3). Catalysed by aldehyde dehydrogenase (NAD+): ACHE_10649A, ALD2, ACHE_11460A, ACHE_20079S, ACHE_40358S, ALD5_1, ALD5_2, ALD5_3.
* D-Arabinono-1,4-lactone => Dehydro-D-arabinono-1,4-lactone. D-Arabinono-1,4-lactone + Oxygen <=> Dehydro-D-arabinono-1,4-lactone + Hydrogen peroxide (R02715, EC 1.1.3.37). Catalysed by D-arabinono-1,4-lactone oxidase: ALO1 (ACHE_30591S).
